A KEGG organism pathway
Organism: Marinomonas arctica (Prokaryotes > Bacteria > other Gammaproteobacteria > Marinomonas)
Derived from the reference map by orthology, which does not show that the pathway is active here.

## Reactions
* L-Tyrosine => L-Tyrosyl-tRNA(Tyr). ATP + L-Tyrosine + tRNA(Tyr) <=> AMP + Diphosphate + L-Tyrosyl-tRNA(Tyr) (R02918, EC 6.1.1.1). Catalysed by tyrosyl-tRNA synthetase: tyrS (IBG28_04125).
* L-Alanine => L-Alanyl-tRNA. ATP + L-Alanine + tRNA(Ala) <=> AMP + Diphosphate + L-Alanyl-tRNA (R03038, EC 6.1.1.7). Catalysed by alanyl-tRNA synthetase: alaS (IBG28_17195).
* L-Arginine => L-Arginyl-tRNA(Arg). ATP + L-Arginine + tRNA(Arg) <=> AMP + Diphosphate + L-Arginyl-tRNA(Arg) (R03646, EC 6.1.1.19). Catalysed by arginyl-tRNA synthetase: argS (IBG28_19520).
* L-Asparaginyl-tRNA(Asn) => L-Aspartyl-tRNA(Asn). L-Asparaginyl-tRNA(Asn) + L-Glutamate + Orthophosphate + ADP <=> L-Aspartyl-tRNA(Asn) + L-Glutamine + ATP + H2O (R04212, EC 6.3.5.6). Catalysed by aspartyl-tRNA(Asn)/glutamyl-tRNA(Gln) amidotransferase subunit A: IBG28_01595, gatA (IBG28_08620); aspartyl-tRNA(Asn)/glutamyl-tRNA(Gln) amidotransferase subunit B: gatB (IBG28_08615); aspartyl-tRNA(Asn)/glutamyl-tRNA(Gln) amidotransferase subunit C: gatC (IBG28_08625).
* L-Cysteine => L-Cysteinyl-tRNA(Cys). ATP + L-Cysteine + tRNA(Cys) <=> AMP + Diphosphate + L-Cysteinyl-tRNA(Cys) (R03650, EC 6.1.1.16). Catalysed by cysteinyl-tRNA synthetase: IBG28_10695.
* L-Glutamine => Glutaminyl-tRNA. ATP + L-Glutamine + tRNA(Gln) <=> AMP + Diphosphate + Glutaminyl-tRNA (R03652, EC 6.1.1.18). Catalysed by glutaminyl-tRNA synthetase: IBG28_10700.
* Glutaminyl-tRNA => L-Glutamyl-tRNA(Gln). Glutaminyl-tRNA + L-Glutamate + Orthophosphate + ADP <=> L-Glutamyl-tRNA(Gln) + L-Glutamine + ATP + H2O (R03905, EC 6.3.5.7). Catalysed by aspartyl-tRNA(Asn)/glutamyl-tRNA(Gln) amidotransferase subunit A: IBG28_01595, gatA; aspartyl-tRNA(Asn)/glutamyl-tRNA(Gln) amidotransferase subunit B: gatB; aspartyl-tRNA(Asn)/glutamyl-tRNA(Gln) amidotransferase subunit C: gatC.
* Glycine => Glycyl-tRNA(Gly). ATP + Glycine + tRNA(Gly) <=> AMP + Diphosphate + Glycyl-tRNA(Gly) (R03654, EC 6.1.1.14). Catalysed by glycyl-tRNA synthetase: IBG28_03485.
* L-Histidine => L-Histidyl-tRNA(His). ATP + L-Histidine + tRNA(His) <=> AMP + Diphosphate + L-Histidyl-tRNA(His) (R03655, EC 6.1.1.21). Catalysed by histidyl-tRNA synthetase: hisS (IBG28_05600).
* L-Isoleucine => L-Isoleucyl-tRNA(Ile). ATP + L-Isoleucine + tRNA(Ile) <=> AMP + Diphosphate + L-Isoleucyl-tRNA(Ile) (R03656, EC 6.1.1.5). Catalysed by isoleucyl-tRNA synthetase: ileS (IBG28_19780).
* L-Leucine => L-Leucyl-tRNA. ATP + L-Leucine + tRNA(Leu) <=> AMP + Diphosphate + L-Leucyl-tRNA (R03657, EC 6.1.1.4). Catalysed by leucyl-tRNA synthetase: IBG28_07290.
* L-Lysine => L-Lysyl-tRNA. ATP + L-Lysine + tRNA(Lys) <=> AMP + Diphosphate + L-Lysyl-tRNA (R03658, EC 6.1.1.6). Catalysed by lysyl-tRNA synthetase, class II: lysS (IBG28_04480).
* L-Methionine => L-Methionyl-tRNA. ATP + L-Methionine + tRNA(Met) <=> AMP + Diphosphate + L-Methionyl-tRNA (R03659, EC 6.1.1.10). Catalysed by methionyl-tRNA synthetase: metG (IBG28_13840).
* L-Methionyl-tRNA + 10-Formyltetrahydrofolate <=> Tetrahydrofolate + N-Formylmethionyl-tRNA (R03940, EC 2.1.2.9). Catalysed by methionyl-tRNA formyltransferase: fmt (IBG28_00080).
* L-Phenylalanine => L-Phenylalanyl-tRNA(Phe). ATP + L-Phenylalanine + tRNA(Phe) <=> AMP + Diphosphate + L-Phenylalanyl-tRNA(Phe) (R03660, EC 6.1.1.20). Catalysed by phenylalanyl-tRNA synthetase alpha chain: pheS (IBG28_11810); phenylalanyl-tRNA synthetase beta chain: pheT (IBG28_11805).
* L-Proline => L-Prolyl-tRNA(Pro). ATP + L-Proline + tRNA(Pro) <=> AMP + Diphosphate + L-Prolyl-tRNA(Pro) (R03661, EC 6.1.1.15). Catalysed by prolyl-tRNA synthetase: IBG28_09060.
* L-Serine => L-Seryl-tRNA(Ser). ATP + L-Serine + tRNA(Ser) <=> AMP + Diphosphate + L-Seryl-tRNA(Ser) (R03662, EC 6.1.1.11). Catalysed by seryl-tRNA synthetase: serS (IBG28_14245).
* L-Threonine => L-Threonyl-tRNA(Thr). ATP + L-Threonine + tRNA(Thr) <=> AMP + Diphosphate + L-Threonyl-tRNA(Thr) (R03663, EC 6.1.1.3). Catalysed by threonyl-tRNA synthetase: thrS (IBG28_11830).
* L-Tryptophan => L-Tryptophanyl-tRNA(Trp). ATP + L-Tryptophan + tRNA(Trp) <=> AMP + Diphosphate + L-Tryptophanyl-tRNA(Trp) (R03664, EC 6.1.1.2). Catalysed by tryptophanyl-tRNA synthetase: IBG28_06260.
* L-Valine => L-Valyl-tRNA(Val). ATP + L-Valine + tRNA(Val) <=> AMP + Diphosphate + L-Valyl-tRNA(Val) (R03665, EC 6.1.1.9). Catalysed by valyl-tRNA synthetase: IBG28_18070.
* L-Aspartate => L-Aspartyl-tRNA(Asp). tRNA(Asp) + L-Aspartate + ATP <=> L-Aspartyl-tRNA(Asp) + Diphosphate + AMP (R05577, EC 6.1.1.12). Catalysed by aspartyl-tRNA synthetase: aspS (IBG28_10280).
* L-Glutamate => L-Glutamyl-tRNA(Glu). tRNA(Glu) + L-Glutamate + ATP <=> L-Glutamyl-tRNA(Glu) + Diphosphate + AMP (R05578, EC 6.1.1.17). Catalysed by glutamyl-tRNA synthetase: IBG28_07450.
* L-Serine => L-Seryl-tRNA(Sec). ATP + L-Serine + tRNA(Sec) <=> AMP + Diphosphate + L-Seryl-tRNA(Sec) (R08218, EC 6.1.1.11). Catalysed by seryl-tRNA synthetase: serS.

## Other genes on the map
* IBG28_04140: tRNA-Ala [K14218]
* IBG28_05475: tRNA-Ala [K14218]
* IBG28_06225: tRNA-Ala [K14218]
* IBG28_06230: tRNA-Ala [K14218]
* IBG28_17130: tRNA-Ala [K14218]
* IBG28_12975: tRNA-Arg [K14219]
* IBG28_15755: tRNA-Arg [K14219]
* IBG28_17165: tRNA-Arg [K14219]
* IBG28_17170: tRNA-Arg [K14219]
* IBG28_17175: tRNA-Arg [K14219]
* IBG28_18370: tRNA-Arg [K14219]
* IBG28_17755: tRNA-Asn [K14220]
* IBG28_17775: tRNA-Asn [K14220]
* IBG28_11725: tRNA-Asp [K14221]
* IBG28_11735: tRNA-Asp [K14221]
* IBG28_11745: tRNA-Asp [K14221]
* IBG28_11755: tRNA-Asp [K14221]
* IBG28_11765: tRNA-Asp [K14221]
* IBG28_12945: tRNA-Asp [K14221]
* IBG28_14175: tRNA-Cys [K14222]
* IBG28_17025: tRNA-Gln [K14223]
* IBG28_17035: tRNA-Gln [K14223]
* IBG28_17045: tRNA-Gln [K14223]
* IBG28_09730: tRNA-Glu [K14224]
* IBG28_09740: tRNA-Glu [K14224]
* IBG28_09750: tRNA-Glu [K14224]
* IBG28_09760: tRNA-Glu [K14224]
* IBG28_09770: tRNA-Glu [K14224]
* IBG28_09775: tRNA-Glu [K14224]
* IBG28_09785: tRNA-Glu [K14224]
* IBG28_09735: tRNA-Gly [K14225]
* IBG28_09745: tRNA-Gly [K14225]
* IBG28_09755: tRNA-Gly [K14225]
* IBG28_09765: tRNA-Gly [K14225]
* IBG28_09780: tRNA-Gly [K14225]
* IBG28_14180: tRNA-Gly [K14225]
* IBG28_20095: tRNA-Gly [K14225]
* IBG28_17765: tRNA-His [K14226]
* IBG28_04135: tRNA-Ile [K14227]
* IBG28_05470: tRNA-Ile [K14227]
* IBG28_17135: tRNA-Ile [K14227]
* IBG28_06215: tRNA-Leu [K14228]
* IBG28_08895: tRNA-Leu [K14228]
* IBG28_12100: tRNA-Leu [K14228]
* IBG28_14170: tRNA-Leu [K14228]
* IBG28_15960: tRNA-Leu [K14228]
* IBG28_20225: tRNA-Leu [K14228]
* IBG28_10225: tRNA-Lys [K14229]
* IBG28_10230: tRNA-Lys [K14229]
* IBG28_17745: tRNA-Lys [K14229]
* IBG28_17760: tRNA-Lys [K14229]
* IBG28_08285: tRNA-Met [K14230]
* IBG28_08290: tRNA-Met [K14230]
* IBG28_08295: tRNA-Met [K14230]
* IBG28_08300: tRNA-Met [K14230]
* IBG28_16230: tRNA-Ile [K14230]
* IBG28_17030: tRNA-Met [K14230]
* IBG28_17040: tRNA-Met [K14230]
* IBG28_02480: tRNA-Phe [K14231]
* IBG28_02485: tRNA-Phe [K14231]
* IBG28_11795: tRNA-Pro [K14232]
* IBG28_17750: tRNA-Pro [K14232]
* IBG28_17770: tRNA-Pro [K14232]
* IBG28_10205: tRNA-Ser [K14233]
* IBG28_17180: tRNA-Ser [K14233]
* IBG28_17780: tRNA-Ser [K14233]
* IBG28_11775: tRNA-Thr [K14234]
* IBG28_11780: tRNA-Thr [K14234]
* IBG28_11785: tRNA-Thr [K14234]
* IBG28_11790: tRNA-Thr [K14234]
* IBG28_20090: tRNA-Thr [K14234]
* IBG28_20085: tRNA-Trp [K14235]
* IBG28_17735: tRNA-Tyr [K14236]
* IBG28_20100: tRNA-Tyr [K14236]
* IBG28_06335: tRNA-Val [K14237]
* IBG28_11730: tRNA-Val [K14237]
* IBG28_11740: tRNA-Val [K14237]
* IBG28_11750: tRNA-Val [K14237]
* IBG28_11760: tRNA-Val [K14237]
* IBG28_11770: tRNA-Val [K14237]

Name of this pathway: Aminoacyl-tRNA biosynthesis - Marinomonas arctica
KEGG pathway mard00970
Class: Genetic Information Processing > Translation
